# Lipid metabolism > sphingolipid biosynthesis

Organism: Oropetium thomaeum
Source: MapMan bin assignment (PLAZA 5.0)

Lipid metabolism > sphingolipid biosynthesis > serine C-palmitoyltransferase complex (4):
Ot_Chr3_g09851, Ot_Chr4_g00716, Ot_Chr7_g13202, Ot_Chr7_g13204

Lipid metabolism > sphingolipid biosynthesis > delta-8 sphingolipid desaturase (SLD) (1):
Ot_Chr2_gn33132

Lipid metabolism > sphingolipid biosynthesis > sphingolipid fatty acid 2-hydroxylase (FAH) (2):
Ot_Chr10_gn30036, Ot_Chr4_g07764

Lipid metabolism > sphingolipid biosynthesis > ceramide glucosyltransferase (GCS) (1):
Ot_Chr3_g13132

Lipid metabolism > sphingolipid biosynthesis > ceramide kinase (1):
Ot_Chr1_g21254

Lipid metabolism > sphingolipid biosynthesis > glycosylinositol phosphorylceramide (GIPC) biosynthesis (6):
Ot_Chr3_g12794 Ot_Chr2_g16318 Ot_Chr4_g08174 Ot_Chr6_g12114 Ot_Chr5_g03690 Ot_Chr5_gn36068

Lipid metabolism > sphingolipid biosynthesis > serine C-palmitoyltransferase regulator (ORM) (3):
Ot_Chr6_g01410 Ot_Chr1_g21159 Ot_Chr7_gn38207

Lipid metabolism > sphingolipid biosynthesis > ketosphinganine reductase (TSC10) (1):
Ot_Chr1_g19330

Lipid metabolism > sphingolipid biosynthesis > sphingobase hydroxylase (SBH) (5):
Ot_Chr1_g04197, Ot_Chr2_g15890, Ot_Chr2_gn33300, Ot_Chr3_g11721, Ot_Chr7_g10487

Lipid metabolism > sphingolipid biosynthesis > delta-4 sphingolipid desaturase (DSD) (1):
Ot_Chr6_g12184

Lipid metabolism > sphingolipid biosynthesis > ceramide synthase (LOH) (3):
Ot_Chr1_g02578, Ot_Chr2_gn33102, Ot_Chr4_g00783

Lipid metabolism > sphingolipid biosynthesis > sphingosine transfer protein (2):
Ot_Chr4_gn35475, Ot_Chr4_g07783

Lipid metabolism > sphingolipid biosynthesis > sphingoid long-chain base kinase (3):
Ot_Chr6_g12246 Ot_Chr1_g21622 Ot_Chr9_g23373

Lipid metabolism > sphingolipid biosynthesis > sphingoid long-chain base phosphate phosphatase (1):
Ot_Chr4_g07921

Identifier: 5.4
Parent bin: Lipid metabolism
Child terms with annotated genes: Lipid metabolism > sphingolipid biosynthesis > serine C-palmitoyltransferase complex (4); Lipid metabolism > sphingolipid biosynthesis > delta-8 sphingolipid desaturase (SLD) (1); Lipid metabolism > sphingolipid biosynthesis > sphingolipid fatty acid 2-hydroxylase (FAH) (2); Lipid metabolism > sphingolipid biosynthesis > ceramide glucosyltransferase (GCS) (1); Lipid metabolism > sphingolipid biosynthesis > ceramide kinase (1); Lipid metabolism > sphingolipid biosynthesis > glycosylinositol phosphorylceramide (GIPC) biosynthesis (6); Lipid metabolism > sphingolipid biosynthesis > serine C-palmitoyltransferase regulator (ORM) (3); Lipid metabolism > sphingolipid biosynthesis > ketosphinganine reductase (TSC10) (1); Lipid metabolism > sphingolipid biosynthesis > sphingobase hydroxylase (SBH) (5); Lipid metabolism > sphingolipid biosynthesis > delta-4 sphingolipid desaturase (DSD) (1); Lipid metabolism > sphingolipid biosynthesis > ceramide synthase (LOH) (3); Lipid metabolism > sphingolipid biosynthesis > sphingosine transfer protein (2); Lipid metabolism > sphingolipid biosynthesis > sphingoid long-chain base kinase (3); Lipid metabolism > sphingolipid biosynthesis > sphingoid long-chain base phosphate phosphatase (1)
